# Biosynthesis of various plant secondary metabolites - Geobacter sulfurreducens PCA
KEGG pathway gsu00999
Organism: Geobacter sulfurreducens PCA (Prokaryotes > Bacteria > Thermodesulfobacteriota > Geobacter)
Derived from the reference map by orthology, which does not show that the pathway is active here.
Class: Metabolism > Biosynthesis of other secondary metabolites

Reactions
L-Methionine => S-Adenosyl-L-methionine. Orthophosphate + Diphosphate + S-Adenosyl-L-methionine <=> ATP + L-Methionine + H2O (R00177, EC 2.5.1.6). Catalysed by S-adenosylmethionine synthetase: metK-2 (GSU0918), metK-1 (GSU1880).
3-Dehydroshikimate => 3,5-Dehydroshikimate. 3-Dehydroshikimate + NADP+ <=> 3,5-Dehydroshikimate + NADPH + H+ (R12885, EC 1.1.1.25). Catalysed by shikimate dehydrogenase: aroE (GSU1490).
